MapMan bin: Chromatin organisation > DNA methylation > RNA-directed DNA methylation (RdDM) pathway > ribonuclease (RTL2)
Species: Arabidopsis thaliana
Database: MapMan bin assignment (MapMan store resource 532)
Identifier: 12.5.1.12
Parent bin: Chromatin organisation > DNA methylation > RNA-directed DNA methylation (RdDM) pathway

Genes assigned to this bin (1):
- RTL2 (RNAse THREE-like protein 2)
